Organism: Streptomyces natalensis ATCC 27448. Proteins placed by automatic annotation (unreviewed entries).

Member: glycerol-3-phosphate dehydrogenase [NAD(P)(+)] (EC 1.1.1.94); glycerol-3-phosphate dehydrogenase (NAD(+)) (EC 1.1.1.8). Genes: gpsA (SNA_32820, A0A0D7CD16), gpsA (SNA_25395, A0A0D7CHJ0)
  sn-glycerol 3-phosphate + NAD(+) = dihydroxyacetone phosphate + NADH + H(+) [RHEA:11092]
  sn-glycerol 3-phosphate + NADP(+) = dihydroxyacetone phosphate + NADPH + H(+) [RHEA:11096]

Pathway: glycerophospholipid metabolism (membrane lipid metabolism) in Streptomyces natalensis ATCC 27448.
